N(7)-methylguanine-tRNA biosynthesis in Botryosphaeria dothidea

Class: tRNA modification. Proteins placed by automatic annotation (unreviewed entries).

Member: tRNA (guanine(46)-N(7))-methyltransferase (EC 2.1.1.33). Genes: TRM8 (GTA08_BOTSDO05000, A0A8H4N8G8)
  guanosine(46) in tRNA + S-adenosyl-L-methionine = N(7)-methylguanosine(46) in tRNA + S-adenosyl-L-homocysteine [RHEA:42708]
Other members. Genes: GTA08_BOTSDO02534 (A0A8H4N3H2)
